AGORA2 Clostridium nexile DSM 1787: Pyrimidine catabolism
Organism: Clostridium nexile DSM 1787
7 reactions and 7 genes.

1. Cytidine Deaminase, EC 3.5.4.5
   Cytidine + H2O + H+ → Ammonium + Uridine  (cytosol)
   Genes: 500632.7.peg.2038
   Rhea 16072; KEGG R01878; MetaNetX MNXR97039

2. Pyrimidine-Nucleoside Phosphorylase (Uracil), EC 2.4.2.2, 2.4.2.3
   phosphate + Uridine ⇌ alpha-D-Ribose 1-phosphate + uracil  (cytosol)
   Genes: 500632.7.peg.2036
   Rhea 24391; KEGG R01876; MetaNetX MNXR103377

3. dCMP deaminase irreversible
   dCMP + H2O + H+ → dUMP + Ammonium  (cytosol)
   Genes: 500632.7.peg.1919

4. Deoxycytidine Deaminase, EC 3.5.4.5
   Deoxycytidine + H2O + H+ → Deoxyuridine + Ammonium  (cytosol)
   Genes: 500632.7.peg.2038
   Rhea 13436; KEGG R02485; MetaNetX MNXR97207

5. NAD dependent dihydoorotic acid dehydrogenase
   (S)-dihydroorotate + NAD+ → H+ + NADH + Orotate  (cytosol)
   Genes: 500632.7.110_11.peg or 500632.7.111_10.peg

6. DUTP Diphosphatase, EC 3.6.1.-, 3.6.1.23, 3.6.1.9
   dUTP + H2O → dUMP + H+ + Diphosphate  (cytosol)
   Genes: 500632.7.peg.2370
   Rhea 10251; KEGG R02100; MetaNetX MNXR97822

7. P1,P4-Bis(5-nucleosyl)-tetraphosphate nucleotidohydrolase, EC 3.6.1.17
   H2O + P1,P4-Bis(5-uridyl) tetraphosphate; UppppU ⇌ 2 H+ + UMP + UTP  (cytosol)
   Genes: 500632.7.peg.1827
   MetaNetX MNXR73713